GRB2 events in ERBB2 signaling

Organism: Bos taurus
Source: Reactome R-BTA-1963640

Inferred computationally, by protein orthology, from the curated human pathway; names of forms and residue numbers follow that pathway's proteins.

Parent pathway: Signaling by ERBB2

Steps in order:

Step 1: GRB2:SOS1 complex binds phosphorylated ERBB4:ERBB2 heterodimers
Inputs: Phosphorylated ERBB2:ERBB4 heterodimers [plasma membrane] + GRB2-1:SOS1 [cytosol]
Outputs: NRGs/EGFLs:p-ERBB4:p-ERBB2:GRB2:SOS1 [plasma membrane]
Where:
  Phosphorylated ERBB2:ERBB4 heterodimers = any of Phosphorylated ERBB2:ERBB4cyt1 heterodimers, Phosphorylated ERBB2:ERBB4cyt2 heterodimers
  Phosphorylated ERBB2:ERBB4cyt1 heterodimers = any of NRGs/EGFLs:p-ERBB4cyt1:p-6Y-ERBB2, NRGs/EGFLs:p-ERBB4cyt1:p-7Y-ERBB2
  NRGs/EGFLs:p-ERBB4cyt1:p-6Y-ERBB2 = complex of p-6Y-ERBB2, NRGs/EGF-like ligands:p-ERBB4cyt1
  p-6Y-ERBB2: with O4'-phospho-L-tyrosine at 1023, O4'-phospho-L-tyrosine at 1139, O4'-phospho-L-tyrosine at 1196, O4'-phospho-L-tyrosine at 1221, O4'-phospho-L-tyrosine at 1222, O4'-phospho-L-tyrosine at 1248
  NRGs/EGF-like ligands:p-ERBB4cyt1 = complex of NRGs/EGF-like ligands, p-ERBB4cyt1
  NRGs/EGF-like ligands = any of EGF-like growth factors, NRG1/2/3/4
  EGF-like growth factors = any of BTC(32-111), EREG(63-108), HBEGF(63-148)
  NRG1/2/3/4 = any of NRG1, NRG2, NRG3
  p-ERBB4cyt1 = any of p-Y1056,Y1188,Y1242-ERBB4 JM-A CYT-1 isoform, p-Y1046,Y1178,Y1232-ERBB4 JM-B CYT-1 isoform
  p-Y1056,Y1188,Y1242-ERBB4 JM-A CYT-1 isoform: with O4'-phospho-L-tyrosine at 1056, O4'-phospho-L-tyrosine at 1188, O4'-phospho-L-tyrosine at 1242
  p-Y1046,Y1178,Y1232-ERBB4 JM-B CYT-1 isoform: with O4'-phospho-L-tyrosine at 1046, O4'-phospho-L-tyrosine at 1178, O4'-phospho-L-tyrosine at 1232
  NRGs/EGFLs:p-ERBB4cyt1:p-7Y-ERBB2 = complex of p-7Y-ERBB2, NRGs/EGF-like ligands:p-ERBB4cyt1
  p-7Y-ERBB2: with O4'-phospho-L-tyrosine at 1023, O4'-phospho-L-tyrosine at 1139, O4'-phospho-L-tyrosine at 1196, O4'-phospho-L-tyrosine at 1221, O4'-phospho-L-tyrosine at 1222, O4'-phospho-L-tyrosine at 1248, O4'-phospho-L-tyrosine at 877
  Phosphorylated ERBB2:ERBB4cyt2 heterodimers = any of NRGs/EGFLs:p-ERBB4cyt2:p-6Y-ERBB2, NRGs/EGFLs:p-ERBB4cyt2:p-7Y-ERBB2
  NRGs/EGFLs:p-ERBB4cyt2:p-6Y-ERBB2 = complex of p-6Y-ERBB2, NRGs/EGF-like ligands:p-ERBB4cyt2
  NRGs/EGF-like ligands:p-ERBB4cyt2 = complex of NRGs/EGF-like ligands, p-Y1172,Y1226-ERBB4 JM-A CYT-2 isoform
  p-Y1172,Y1226-ERBB4 JM-A CYT-2 isoform: with O4'-phospho-L-tyrosine at 1172, O4'-phospho-L-tyrosine at 1226
  NRGs/EGFLs:p-ERBB4cyt2:p-7Y-ERBB2 = complex of p-7Y-ERBB2, NRGs/EGF-like ligands:p-ERBB4cyt2
  GRB2-1:SOS1 = complex of SOS1, GRB2-1
  NRGs/EGFLs:p-ERBB4:p-ERBB2:GRB2:SOS1 = complex of Phosphorylated ERBB2:ERBB4 heterodimers, GRB2-1:SOS1
References, PMID: 8622888
Follows, from another pathway: Trans-autophosphorylation of p-Y877-ERBB2 heterodimers (in Signaling by ERBB2); Trans-autophosphorylation of ERBB2 heterodimers (in Signaling by ERBB2)
Next: step 2
Leads on, in another pathway, to: RAS GEFs promote RAS nucleotide exchange (in RAF/MAP kinase cascade)

Step 2: RAS guanyl nucleotide exchange mediated by SOS1 bound to GRB2 in complex with phosphorylated ERBB4:ERBB2 heterodimers
Inputs: GTP [cytosol] + p21 RAS:GDP [plasma membrane]
Outputs: p21 RAS:GTP [plasma membrane] + GDP [cytosol]
Catalyst: NRGs/EGFLs:p-ERBB4:p-ERBB2:GRB2:SOS1 [plasma membrane], guanyl-nucleotide exchange factor activity
Where:
  p21 RAS:GDP = complex of GDP, mature p21 RAS
  mature p21 RAS = any of S-Farn-Me-PalmS KRAS4A, S-Farn-Me PalmS NRAS, S-Farn-Me-2xPalmS HRAS homologue G3MXH2
  S-Farn-Me-PalmS KRAS4A: with S-farnesyl-L-cysteine methyl ester at 186, S-palmitoyl-L-cysteine at 180
  S-Farn-Me PalmS NRAS: with S-farnesyl-L-cysteine methyl ester at 186, S-palmitoyl-L-cysteine at 181
  S-Farn-Me-2xPalmS HRAS homologue G3MXH2: with S-farnesyl-L-cysteine methyl ester at 186, S-palmitoyl-L-cysteine at 181, S-palmitoyl-L-cysteine at 184
  p21 RAS:GTP = complex of GTP, mature p21 RAS
References, PMID: 8622888

Members (13): BTC, ERBB2, ERBB4, EREG, G3MXH2, GRB2, HBEGF, KRAS, NRAS, NRG1, NRG2, NRG3, SOS1